Organism: Zea mays Ki3
Source: MaizeGDB_E2P2_Ki3 E2P2 pathway table (computationally predicted pathway/genome database)

Steps:
1. UDP-α-D-xylose <=> UDP-β-L-arabinopyranose (EC 5.1.3.5)
   enzyme: UDP-arabinose 4-epimerase, encoded by Zm00029ab014540, Zm00029ab032590, Zm00029ab071990, Zm00029ab233590, Zm00029ab413420, Zm00029ab450000

Genes (6): Zm00029ab014540, Zm00029ab032590, Zm00029ab071990, Zm00029ab233590, Zm00029ab413420, Zm00029ab450000

The pathway described above is: UDP-β-L-arabinose biosynthesis I (from UDP-α-D-xylose)

Identifier: PWY-63
Synonyms: UDP-L-arabinose biosynthesis (de novo synthesis); UDP-L-arabinose biosynthesis I (from UDP-xylose)
Pathway class: UDP-sugar Biosynthesis
Linked pathways: UDP-α-D-xylose -> UDP-α-D-xylose biosynthesis
Evidence in the reference record: computational

Summary (from the reference record of this pathway):
General Information: L-Arabinose, the 4-epimer of D-xylose, is a monosaccharide found primarily in plants. It is mainly present in cell wall polymers such as pectic (rhamnogalacturonan I, rhamnogalacturonan II) and hemicellulosic (xylan, xyloglucan) components, as well as in the glycosyl-moieties of proteins such as arabinogalactan proteins and extensions [PMID 10517829, 10640355]. Although little is known of the incorporation of arabinose into these polymers or the contribution of the arabinosyl-substituents to the functions of the wall polymers, it has been demonstrated that arabinose-containing polymers are derived from UDP-L-arabinose, the activated sugar used by arabinosyltransferases. The formation of UDP-L-arabinose occurs via two routes: a) the de novo synthesis route (this pathway) involves the epimerisation of UDP-D-xylose by a UDP-D-xylose 4-epimerase, and b) a salvage pathway leading to the formation of UDP-L-arabinose from free arabinose (UDP-β-L-arabinose biosynthesis II (from β-L-arabinose)). Key Notes on the Enzymes: Few UDP-D-xylose 4-epimerases have been described in the literature although this enzymatic activity has been described for several plants [PMID 192218, 192219, 13821949, 5483919]. One has been purified from wheat germ extract. When the enzymatic activity of this enzyme was tested, the reversible conversion of UDP-L-arabinose (UDP-L-Ara) to UDP-D-xylose (UDP-D-Xyl) was achieved with an equilibrium constant of 1.25 [PMID 5483919]. More recently, the Arabidopsis thaliana MUR4 mutant was described which was shown to be affected in its ability to epimerize UDP-D-Xyl to UDP-L-Ara [PMID 10517829, 12566589]. Although the MUR4 protein was expressed in transgenic yeast cells and shown to possess UDP-D-xylose 4-epimerase activity, the corresponding enzyme has not yet been fully purified. Important Note: In cell wall the majority of arabinose is in a furanose, not pyranose, configuration.
